Organism: Zea mays
Source: MapMan bin assignment (PLAZA 5.0)

Genes assigned to this bin (1):
- LOC100381436 (uncharacterized LOC100381436)

MapMan bin: Redox homeostasis > ascorbate-based redox regulation > ascorbate metabolism > L-galactose biosynthesis pathway > L-galactono-1,4-lactone dehydrogenase (GLDH)
Identifier: 10.5.6.1.8
Parent bin: Redox homeostasis > ascorbate-based redox regulation > ascorbate metabolism > L-galactose biosynthesis pathway
